Organism: Bartonella callosciuri. Proteins placed by automatic annotation (unreviewed entries).

Other members. Genes: HNQ69_000503 (A0A840NVT9)

Pathway: S-adenosyl-L-methionine biosynthesis (amino-acid biosynthesis) in Bartonella callosciuri.
